Succinyl-CoA degradation in Clytia hemisphaerica

Class: Ketone metabolism. Proteins placed by automatic annotation (unreviewed entries).

Sub-pathway: acetoacetyl-CoA from succinyl-CoA
Step 1 of 1: 3-oxoacid CoA-transferase (EC 2.8.3.5). Genes: CLYHEMG023299 (A0A7M5XGT1)
  a 3-oxo acid + succinyl-CoA = a 3-oxoacyl-CoA + succinate [RHEA:24564]
